# Ribosome - Myxococcus xanthus
KEGG pathway mxa03010
Organism: Myxococcus xanthus (Prokaryotes > Bacteria > Myxococcota > Myxococcus)
Projected from a reference pathway through KEGG orthologs, so not all of it need apply to this organism.
Class: Genetic Information Processing > Translation

Genes
- rpsA (MXAN_3793): ribosomal protein S1 [K02945]
- MXAN_3559: ribosomal protein S1 family protein [K02945]
- rpsB (MXAN_5344): ribosomal protein S2 [K02967]
- rpsC (MXAN_3305): ribosomal protein S3 [K02982]
- rpsD (MXAN_6805): ribosomal protein S4 [K02986]
- rpsD (MXAN_3325): ribosomal protein S4 [K02986]
- rpsE (MXAN_3316): ribosomal protein S5 [K02988]
- rpsF (MXAN_5078): ribosomal protein S6 [K02990]
- rpsG (MXAN_3296): ribosomal protein S7 [K02992]
- rpsH (MXAN_3313): ribosomal protein S8 [K02994]
- rpsI (MXAN_1994): ribosomal protein S9 [K02996]
- rpsJ (MXAN_3299): ribosomal protein S10 [K02946]
- rpsK (MXAN_3324): ribosomal protein S11 [K02948]
- rpsL (MXAN_3295): ribosomal protein S12 [K02950]
- rpsM (MXAN_3323): ribosomal protein S13 [K02952]
- rpsN (MXAN_6528): ribosomal protein S14 [K02954]
- rpsN (MXAN_3312): ribosomal protein S14 [K02954]
- rpsO (MXAN_2072): ribosomal protein S15 [K02956]
- rpsP (MXAN_3545): ribosomal protein S16 [K02959]
- rpsQ (MXAN_3308): ribosomal protein S17 [K02961]
- rpsR (MXAN_5079): ribosomal protein S18 [K02963]
- rpsS (MXAN_3303): ribosomal protein S19 [K02965]
- rpsT (MXAN_4742): ribosomal protein S20 [K02968]
- rpsU (MXAN_5201): ribosomal protein S21 [K02970]
- rplA (MXAN_3074): ribosomal protein L1 [K02863]
- rplB (MXAN_3302): ribosomal protein L2 [K02886]
- rplC (MXAN_3370): ribosomal protein L3 [K02906]
- rplD (MXAN_3300): ribosomal protein L4 [K02926]
- rplE (MXAN_3311): ribosomal protein L5 [K02931]
- rplF (MXAN_3314): ribosomal protein L6 [K02933]
- rplL (MXAN_3076): ribosomal protein L7/L12 [K02935]
- rplI (MXAN_5080): ribosomal protein L9 [K02939]
- rplJ (MXAN_3075): ribosomal protein L10 [K02864]
- rplK (MXAN_3073): ribosomal protein L11 [K02867]
- rplM (MXAN_1993): ribosomal protein L13 [K02871]
- rplN (MXAN_3309): ribosomal protein L14 [K02874]
- rplO (MXAN_3318): ribosomal protein L15 [K02876]
- rplP (MXAN_3306): ribosomal protein L16 [K02878]
- rplQ (MXAN_3327): ribosomal protein L17 [K02879]
- rplR (MXAN_3315): ribosomal protein L18 [K02881]
- rplS (MXAN_3549): ribosomal protein L19 [K02884]
- rplT (MXAN_3593): ribosomal protein L20 [K02887]
- rplU (MXAN_1469): ribosomal protein L21 [K02888]
- rplV (MXAN_3304): ribosomal protein L22 [K02890]
- rplW (MXAN_3301): ribosomal protein L23 [K02892]
- rplX (MXAN_3310): ribosomal protein L24 [K02895]
- rplY (MXAN_5076): ribosomal 5S rRNA E-loop binding protein Ctc/L25/TL5 [K02897]
- rpmA (MXAN_1470): ribosomal protein L27 [K02899]
- rpmB (MXAN_6526): ribosomal protein L28 [K02902]
- rpmB (MXAN_2695): ribosomal protein L28 [K02902]
- rpmC (MXAN_3307): ribosomal protein L29 [K02904]
- rpmD (MXAN_3317): ribosomal protein L30 [K02907]
- rpmE (MXAN_5139): ribosomal protein L31 [K02909]
- rpmF (MXAN_4773): ribosomal protein L32 [K02911]
- rpmG (MXAN_6523): ribosomal protein L33 [K02913]
- rpmG (MXAN_3069): ribosomal protein L33 [K02913]
- rpmH (MXAN_7512): ribosomal protein L34 [K02914]
- rpmI (MXAN_3592): ribosomal protein L35 [K02916]
- rpmJ (MXAN_3322): ribosomal protein L36 [K02919]
- rrsA (MXAN_0319): 16S ribosomal RNA [K01977]
- rrsD (MXAN_7345): 16S ribosomal RNA [K01977]
- rrsC (MXAN_4704): 16S ribosomal RNA [K01977]
- rrsB (MXAN_2823): 16S ribosomal RNA [K01977]
- rrlA (MXAN_0322): 23S ribosomal RNA [K01980]
- rrlB (MXAN_2825): 23S ribosomal RNA [K01980]
- rrlD (MXAN_7342): 23S ribosomal RNA [K01980]
- rrlC (MXAN_4702): 23S ribosomal RNA [K01980]
- rrfA (MXAN_0323): 5S ribosomal RNA [K01985]
- rrfC (MXAN_4701): 5S ribosomal RNA [K01985]
- rrfB (MXAN_2826): 5S ribosomal RNA [K01985]
- rrfD (MXAN_7341): 5S ribosomal RNA [K01985]
